Myo-inositol degradation into D-glucuronate in Laodelphax striatellus

Class: Polyol metabolism. Proteins placed by automatic annotation (unreviewed entries).

Sub-pathway: D-glucuronate from myo-inositol
Step 1 of 1: inositol oxygenase (EC 1.13.99.1). Genes: LSTR_LSTR000013 (A0A482X5Y9)
  myo-inositol + O2 = D-glucuronate + H2O + H(+) [RHEA:23696]
